Protein glycosylation in Pseudogymnoascus destructans 20631-21

Class: Protein modification. Proteins placed by automatic annotation (unreviewed entries).

Member: UDP-N-acetylglucosamine--dolichyl-phosphate N-acetylglucosaminephosphotransferase (EC 2.7.8.15). Genes: GMDG_02577 (L8G2K0)
  a di-trans,poly-cis-dolichyl phosphate + UDP-N-acetyl-alpha-D-glucosamine = an N-acetyl-alpha-D-glucosaminyl-diphospho-di-trans,poly-cis-dolichol + UMP [RHEA:13289]
Member: dolichyldiphosphatase (EC 3.6.1.43). Genes: GMDG_01599 (L8FX12)
  a di-trans,poly-cis-dolichyl diphosphate + H2O = a di-trans,poly-cis-dolichyl phosphate + phosphate + H(+) [RHEA:14385]
Member: dolichyl-phosphate-mannose--protein mannosyltransferase (EC 2.4.1.109). Genes: GMDG_00039 (L8FMG6)
  a di-trans,poly-cis-dolichyl beta-D-mannosyl phosphate + L-seryl-[protein] = 3-O-(alpha-D-mannosyl)-L-seryl-[protein] + a di-trans,poly-cis-dolichyl phosphate + H(+) [RHEA:17377]
  a di-trans,poly-cis-dolichyl beta-D-mannosyl phosphate + L-threonyl-[protein] = 3-O-(alpha-D-mannosyl)-L-threonyl-[protein] + a di-trans,poly-cis-dolichyl phosphate + H(+) [RHEA:53396]
Member: dolichyl-phosphate beta-D-mannosyltransferase (EC 2.4.1.83). Genes: GMDG_00409 (L8G3R9)
  a di-trans,poly-cis-dolichyl phosphate + GDP-alpha-D-mannose = a di-trans,poly-cis-dolichyl beta-D-mannosyl phosphate + GDP [RHEA:21184]
Member: dolichyl-diphosphooligosaccharide--protein glycotransferase (EC 2.4.99.18). Genes: GMDG_07957 (L8FZY3)
  a di-trans,poly-cis-dolichyl diphosphooligosaccharide + L-asparaginyl-[protein] = N(4)-(oligosaccharide-(1->4)-N-acetyl-beta-D-glucosaminyl-(1->4)-N-acetyl-beta-D-glucosaminyl)-L-asparaginyl-[protein] + a di-trans,poly-cis-dolichyl diphosphate + H(+) [RHEA:22980]
Member: GDP-Man:Man1GlcNAc2-PP-dolichol alpha-1,3-mannosyltransferase (EC 2.4.1.132); GDP-Man:Man2GlcNAc2-PP-dolichol alpha-1,6-mannosyltransferase (EC 2.4.1.257). Genes: GMDG_01851 (L8FZ62)
  a beta-D-Man-(1->4)-beta-D-GlcNAc-(1->4)-alpha-D-GlcNAc-diphospho-di-trans,poly-cis-dolichol + GDP-alpha-D-mannose = an alpha-D-Man-(1->3)-beta-D-Man-(1->4)-beta-D-GlcNAc-(1->4)-alpha-D-GlcNAc-diphospho-di-trans,poly-cis-dolichol + GDP + H(+) [RHEA:29515]
  an alpha-D-Man-(1->3)-beta-D-Man-(1->4)-beta-D-GlcNAc-(1->4)-alpha-D-GlcNAc-diphospho-di-trans,poly-cis-dolichol + GDP-alpha-D-mannose = an alpha-D-Man-(1->3)-[alpha-D-Man-(1->6)]-beta-D-Man-(1->4)-beta-D-GlcNAc-(1->4)-alpha-D-GlcNAc-diphospho-di-trans,poly-cis-dolichol + GDP + H(+) [RHEA:29519]
Member: GDP-Man:Man3GlcNAc2-PP-dolichol alpha-1,2-mannosyltransferase (EC 2.4.1.131). Genes: GMDG_03232 (L8G7A4)
  an alpha-D-Man-(1->3)-[alpha-D-Man-(1->6)]-beta-D-Man-(1->4)-beta-D-GlcNAc-(1->4)-alpha-D-GlcNAc-diphospho-di-trans,poly-cis-dolichol + 2 GDP-alpha-D-mannose = an alpha-D-Man-(1->2)-alpha-D-Man-(1->2)-alpha-D-Man-(1->3)-[alpha-D-Man-(1->6)]-beta-D-Man-(1->4)-beta-D-GlcNAc-(1->4)-alpha-D-GlcNAc-diphospho-di-trans,poly-cis-dolichol + 2 GDP + 2 H(+) [RHEA:29523]
Member: dolichyl-P-Man:Man5GlcNAc2-PP-dolichol alpha-1,3-mannosyltransferase (EC 2.4.1.258). Genes: GMDG_04078 (L8G9R9)
  an alpha-D-Man-(1->2)-alpha-D-Man-(1->2)-alpha-D-Man-(1->3)-[alpha-D-Man-(1->6)]-beta-D-Man-(1->4)-beta-D-GlcNAc-(1->4)-alpha-D-GlcNAc-diphospho-di-trans,poly-cis-dolichol + a di-trans,poly-cis-dolichyl beta-D-mannosyl phosphate = an alpha-D-Man-(1->2)-alpha-D-Man-(1->2)-alpha-D-Man-(1->3)-[alpha-D-Man-(1->3)-alpha-D-Man-(1->6)]-beta-D-Man-(1->4)-beta-D-GlcNAc-(1->4)-alpha-D-GlcNAc-diphospho-di-trans,poly-cis-dolichol + a di-trans,poly-cis-dolichyl phosphate + H(+) [RHEA:29527]
Member: dolichyl-P-Man:Man7GlcNAc2-PP-dolichol alpha-1,6-mannosyltransferase (EC 2.4.1.260). Genes: GMDG_02081 (L8FZJ4)
  an alpha-D-Man-(1->2)-alpha-D-Man-(1->2)-alpha-D-Man-(1->3)-[alpha-D-Man-(1->2)-alpha-D-Man-(1->3)-alpha-D-Man-(1->6)]-beta-D-Man-(1->4)-beta-D-GlcNAc-(1->4)-alpha-D-GlcNAc-diphospho-di-trans,poly-cis-dolichol + a di-trans,poly-cis-dolichyl beta-D-mannosyl phosphate = an alpha-D-Man-(1->2)-alpha-D-Man-(1->2)-alpha-D-Man-(1->3)-[alpha-D-Man-(1->2)-alpha-D-Man-(1->3)-[alpha-D-Man-(1->6)]-alpha-D-Man-(1->6)]-beta-D-Man-(1->4)-beta-D-GlcNAc-(1->4)-alpha-D-GlcNAc-diphospho-di-trans,poly-cis-dolichol + a di-trans,poly-cis-dolichyl phosphate + H(+) [RHEA:29535]
Member: dolichyl-P-Glc:Glc2Man9GlcNAc2-PP-dolichol alpha-1,2-glucosyltransferase (EC 2.4.1.256). Genes: GMDG_08011 (L8G022)
  an alpha-D-Glc-(1->3)-alpha-D-Glc-(1->3)-alpha-D-Man-(1->2)-alpha-D-Man-(1->2)-alpha-D-Man-(1->3)-[alpha-D-Man-(1->2)-alpha-D-Man-(1->3)-[alpha-D-Man-(1->2)-alpha-D-Man-(1->6)]-alpha-D-Man-(1->6)]-beta-D-Man-(1->4)-beta-D-GlcNAc-(1->4)-alpha-D-GlcNAc-diphospho-di-trans,poly-cis-dolichol + a di-trans,poly-cis-dolichyl beta-D-glucosyl phosphate = a alpha-D-Glc-(1->2)-alpha-D-Glc-(1->3)-alpha-D-Glc-(1->3)-alpha-D-Man-(1->2)-alpha-D-Man-(1->2)-alpha-D-Man-(1->3)-[alpha-D-Man-(1->2)-alpha-D-Man-(1->3)-[alpha-D-Man-(1->2)-alpha-D-Man-(1->6)]-alpha-D-Man-(1->6)]-beta-D-Man-(1->4)-beta-D-GlcNAc-(1->4)-alpha-D-GlcNAc-diphospho-di-trans,poly-cis-dolichol + a di-trans,poly-cis-dolichyl phosphate + H(+) [RHEA:29543]
Member: dolichyl-P-Glc:Glc1Man9GlcNAc2-PP-dolichol alpha-1,3-glucosyltransferase (EC 2.4.1.265). Genes: GMDG_00586 (L8G8K2)
  an alpha-D-Glc-(1->3)-alpha-D-Man-(1->2)-alpha-D-Man-(1->2)-alpha-D-Man-(1->3)-[alpha-D-Man-(1->2)-alpha-D-Man-(1->3)-[alpha-D-Man-(1->2)-alpha-D-Man-(1->6)]-alpha-D-Man-(1->6)]-beta-D-Man-(1->4)-beta-D-GlcNAc-(1->4)-alpha-D-GlcNAc-diphospho-di-trans,poly-cis-dolichol + a di-trans,poly-cis-dolichyl beta-D-glucosyl phosphate = an alpha-D-Glc-(1->3)-alpha-D-Glc-(1->3)-alpha-D-Man-(1->2)-alpha-D-Man-(1->2)-alpha-D-Man-(1->3)-[alpha-D-Man-(1->2)-alpha-D-Man-(1->3)-[alpha-D-Man-(1->2)-alpha-D-Man-(1->6)]-alpha-D-Man-(1->6)]-beta-D-Man-(1->4)-beta-D-GlcNAc-(1->4)-alpha-D-GlcNAc-diphospho-di-trans,poly-cis-dolichol + a di-trans,poly-cis-dolichyl phosphate + H(+) [RHEA:31307]
Member: ditrans,polycis-polyprenyl diphosphate synthase [(2E,6E)-farnesyl diphosphate specific] (EC 2.5.1.87). Genes: GMDG_03722 (L8G7T9)
  n isopentenyl diphosphate + (2E,6E)-farnesyl diphosphate = a di-trans,poly-cis-polyprenyl diphosphate + n diphosphate [RHEA:53008]
Member: dolichyl-phosphate-mannose--protein mannosyltransferase (EC 2.4.1.109). Genes: GMDG_05201 (L8FNC5), GMDG_01220 (L8FQQ5)
  a di-trans,poly-cis-dolichyl beta-D-mannosyl phosphate + L-threonyl-[protein] = 3-O-(alpha-D-mannosyl)-L-threonyl-[protein] + a di-trans,poly-cis-dolichyl phosphate + H(+) [RHEA:53396]
  a di-trans,poly-cis-dolichyl beta-D-mannosyl phosphate + L-seryl-[protein] = 3-O-(alpha-D-mannosyl)-L-seryl-[protein] + a di-trans,poly-cis-dolichyl phosphate + H(+) [RHEA:17377]
Member: mannosyl-oligosaccharide 1,2-alpha-mannosidase (EC 3.2.1.113). Genes: GMDG_06137 (L8FQZ1), GMDG_07480 (L8FX62)
  N(4)-(alpha-D-Man-(1->2)-alpha-D-Man-(1->2)-alpha-D-Man-(1->3)-[alpha-D-Man-(1->3)-[alpha-D-Man-(1->2)-alpha-D-Man-(1->6)]-alpha-D-Man-(1->6)]-beta-D-Man-(1->4)-beta-D-GlcNAc-(1->4)-beta-D-GlcNAc)-L-asparaginyl-[protein] (N-glucan mannose isomer 8A1,2,3B1,3) + 3 H2O = N(4)-(alpha-D-Man-(1->3)-[alpha-D-Man-(1->3)-[alpha-D-Man-(1->6)]-alpha-D-Man-(1->6)]-beta-D-Man-(1->4)-beta-D-GlcNAc-(1->4)-beta-D-GlcNAc)-L-asparaginyl-[protein] (N-glucan mannose isomer 5A1,2) + 3 beta-D-mannose [RHEA:56028]
  N(4)-(alpha-D-Man-(1->2)-alpha-D-Man-(1->2)-alpha-D-Man-(1->3)-[alpha-D-Man-(1->2)-alpha-D-Man-(1->3)-[alpha-D-Man-(1->2)-alpha-D-Man-(1->6)]-alpha-D-Man-(1->6)]-beta-D-Man-(1->4)-beta-D-GlcNAc-(1->4)-beta-D-GlcNAc)-L-asparaginyl-[protein] (N-glucan mannose isomer 9A1,2,3B1,2,3) + 4 H2O = N(4)-(alpha-D-Man-(1->3)-[alpha-D-Man-(1->3)-[alpha-D-Man-(1->6)]-alpha-D-Man-(1->6)]-beta-D-Man-(1->4)-beta-D-GlcNAc-(1->4)-beta-D-GlcNAc)-L-asparaginyl-[protein] (N-glucan mannose isomer 5A1,2) + 4 beta-D-mannose [RHEA:56008]
Member: polyprenal reductase (EC 1.3.1.94). Genes: GMDG_03818 (L8G9C5)
  a di-trans,poly-cis-dolichal + NADP(+) = a di-trans,poly-cis-polyprenal + NADPH + H(+) [RHEA:80727]
Other members. Genes: GMDG_00890 (L8FLL5), GMDG_06434 (L8FSE5), GMDG_06494 (L8FSW5), GMDG_06337 (L8FT96), GMDG_01355 (L8FVP4), GMDG_01621 (L8FVQ7), GMDG_07150 (L8FX98), GMDG_01708 (L8FY40), GMDG_00256 (L8G1H7), GMDG_00286 (L8G1K4), GMDG_03065 (L8G5Z5), GMDG_00723 (L8G9R6), GMDG_04856 (L8GCQ5)
